DTDP-L-rhamnose biosynthesis in Allocatelliglobosispora scoriae

Class: Carbohydrate biosynthesis. Proteins placed by automatic annotation (unreviewed entries).

Other members. Genes: F4553_007291 (A0A841BXI1)
